Organism: Daucus carota
Source: MapMan bin assignment (PLAZA 5.0)

Genes assigned to this bin (1):
- DCAR_014742

MapMan bin: Cellular respiration > oxidative phosphorylation > cytochrome c > CCM cytochrome c maturation system (system I) > heme chaperone (CcmE)
Identifier: 2.4.4.2.2
Parent bin: Cellular respiration > oxidative phosphorylation > cytochrome c > CCM cytochrome c maturation system (system I)
